A KEGG organism pathway
Organism: Poecilia mexicana (shortfin molly) (Eukaryotes > Animals > Fishes > other Teleostei)
The steps and any description are KEGG's general ones. This genome's genes are matched to them by orthology.

[Interactions and regulation (reference wiring, genes placed by orthology)]
- Key: -> activation, -| inhibition, => induced expression, =| repressed expression, --- binding, -+- dissociation, ..> indirect effect, -/- lost interaction, ... state change.
- 3',5'-Cyclic AMP -> rapgef2b; prkacaa group (prkacaa, prkacab, prkacba, prkacbb, 106930009 [PKA])
- rapgef2b -> hras group (hras, kras, rras2, mrasa, 106931194 [KRAS], 106911171 [RRAS2], 106911877 [RRAS2], 106912827 [RRAS2])
- hras group -> 106907580 [BRAF]; raf1a; araf
- araf -> map2k1; map2k2a (phosphorylation)
- map2k2a phosphorylates mapk3/mapk1
- mapk3/mapk1 --- lamtor3
- mapk3/mapk1 phosphorylates mapta/maptb, 106919992 [STMN1]/106929057 [STMN1], pla2g4ab/pla2g4c, mknk1/mknk2b, rps6kal group (rps6kal, rps6ka3b, rps6ka2, rps6ka1), elk1, elk4 and the complex of mych group (mych, 106916071 [MYC], 106921410 [MYC], 106930758 [MYC]) + max/106909317 [MAX]
- lamtor3 --- map2k1; map2k2a
- map2k1 phosphorylates mapk3/mapk1
- rps6kal group phosphorylates atf4b/atf4a
- mknk1/mknk2b phosphorylates atf4b/atf4a
- raf1a phosphorylates map2k1 and map2k2a
- 106907580 [BRAF] phosphorylates map2k1 and map2k2a
- prkacaa group phosphorylates rap1aa/rap1b/106903419 [RAP1A]
- rap1aa/rap1b/106903419 [RAP1A] -> 106907580 [BRAF]
- Diacylglycerol -> prkcab group (prkcab, prkcaa, prkcbb, prkcg, 106911025 [PRKCB]); prkacaa group
- prkcab group phosphorylates hras group and raf1a
- cacna1ab group (cacna1ab, cacna1aa, cacna1ba, cacna1c, cacna1da, cacna1db, cacna1ea, cacna1eb, cacna1fb, cacna1fa, cacna1g, cacna1ha, cacna1ib, cacna1ia, cacna1sb, cacna2d1a, cacna2d1, cacna2d2a, cacna2d3, cacna2d3a, cacna2d4a, cacnb1, cacnb2a, cacnb4a, cacng1b, cacng1, cacng2b, cacng2, cacng3a, cacng3b, cacng4, cacng5, cacng5b, cacng6b, cacng8b, 106920571 [CACNA1B], 106915846 [CACNA1I], 106914942 [CACNA2D2], 106925571 [CACNA2D4], 106906070 [CACNB3], 106914965 [CACNB3], 106926546 [CACNB4], 106903626 [CACNG4], 106909696 [CACNG5], 106919728 [CACNG6], 106919718 [CACNG7], 106931042 [CACNG7], 106919707 [CACNG8]) is linked to rasgrf1 group (rasgrf1, rasgrf2a, rasgrf2b, 106930645 [RASGRF1]) and rasgrp1 group (rasgrp1, rasgrp4, rasgrp2, rasgrp3) via Calcium cation
- rasgrp1 group -> hras group
- rasgrf1 group -> hras group
- egf group (egf, tgfa, fgf1a, fgf2, fgf9, fgf7, fgf3, fgf24, fgf6, fgf6b, fgf10a, fgf8a, fgf20b, fgf16, fgf5, fgf22, fgf18a, fgf10b, fgf8b, fgf19, fgf21, fgf23, ngfb, ngfa, bdnf, ntf3, ins, insb, igf3, igf1, igf2b, pdgfab, pdgfc, pdgfd, kitlga, vegfba, vegfab, pgfb, vegfc, vegfd, hgfb, hgfa, angpt1, angpt4, angpt2a, angpt2b, efna5b, efna2a, efna3a, efna1b, efna3b, efna4, efna2b, gdnfa, artnb, 106925748 [EREG], 106919274 [FGF1], 106905480 [FGF], 106911966 [FGF], 106929549 [FGF], 106908390 [FGF23], 106929556 [NGFB], 106904598 [PDGFA], 106919778 [PDGFB], 106919371 [KITLG], 106922138 [PGF], 106929528 [VEGFC_D], 106918189 [EFNA], 106921599 [EFNA], 106916786 [GDNF], 106914760 [NRTN], 106932756 [PSPN]) -> egfra group (egfra, erbb2, erbb3a, erbb3b, erbb4b, fgfr1b, fgfr1a, fgfr2, fgfr3, fgfr4, nradd, ngfra, ngfrb, ntrk1, ntrk2a, insra, insrb, igf1ra, pdgfra, pdgfrb, csf1ra, csf1rb, kitb, kita, flt1, kdrl, flt4, kdr, met, epha2b, epha2a, ret, 106903456 [EGFR], 106931992 [ERBB3], 106923420 [ERBB4], 106912368 [NTRK2], 106920161 [IGF1R], 106918551 [PDGFRB], 106912184 [CSF1R], 106903397 [FLT3])
- gng12b/gng12a/106930936 [GNG12] -> rasa2
- rasa2 -| hras group
- sos2/106912797 [SOS] --- grb2b
- sos2/106912797 [SOS] -> hras group
- grb2b --- egfra group
- nf1a -| hras group
- rasa1a -| hras group
- ptprr group (ptprr, dusp3a, 106916781 [PTPN5], 106909380 [PTPN7]) -| mapk3/mapk1 (dephosphorylation)
- dusp1 group (dusp1, dusp7, dusp5, dusp8a, dusp16, dusp2, dusp4, dusp6, dusp10, 106904457 [DUSP2S]) -| mapk3/mapk1 (dephosphorylation)
- hspa8 group (hspa8, hspa8b, hspa1b, 106906759 [HSPA1_6_8], 106912818 [HSPA1_6_8]) -| mapk8a group (mapk8a, mapk10, mapk9, mapk8b)
- mapk8a group --- mapk8ip3; crk/crkl/106911536 [CRK]
- mapk8a group phosphorylates jun group (jun, june, fosab, fosaa, 106919032 [JUN], 106920010 [FOS]), jund/106908139 [JUND], elk1 and tp53
- mapk8a group -| 106919164 [NFATC1]/106923441 [NFATC1]; nfatc3a (phosphorylation)
- ppp3ccb group (ppp3ccb, ppp3cb, ppp3ca, ppp3cca, ppp3r1a, ppp3r1b, 106922390 [PPP3C]) dephosphorylates 106919164 [NFATC1]/106923441 [NFATC1] and nfatc3a
- the complex of srfb/106931781 [SRF] + elk4 + elk1 => fosab/fosaa/106920010 [FOS]
- srfb/106931781 [SRF] --- elk1; elk4
- rac1b group (rac1b, cdc42, rac2, rac3b, 106925835 [RAC1], 106925836 [RAC1], 106925837 [RAC1], 106925839 [RAC1], 106905228 [CDC42], 106919891 [CDC42], 106922247 [CDC42], 106927935 [CDC42]) -> pak1/pak2b/106905356 [PAK2]
- pak1/pak2b/106905356 [PAK2] phosphorylates map3k2/map3k3/map3k22
- map3k9/map3k10/map3k21 phosphorylates map2k7
- map2k7 --- mapk8ip3
- map2k7 phosphorylates mapk8a group
- ppm1nb/ppm1aa/ppm1na -| map2k6/106920063 [MAP2K6]/106931279 [MAP2K6]; map2k7; map2k4b/map2k4a (dephosphorylation)
- map2k4b/map2k4a --- mapk8ip3; crk/crkl/106911536 [CRK]; flna; arrb2/arrb1
- map2k4b/map2k4a phosphorylates mapk8a group
- map2k6/106920063 [MAP2K6]/106931279 [MAP2K6] phosphorylates mapk12a group (mapk12a, mapk13, mapk14b, mapk12b, mapk11, mapk14a, 106915443 [P38])
- mapk12a group phosphorylates atf2, elk1, tp53, elk4, ddit3, max/106909317 [MAX], mef2cb/mef2ca, mapkapk5, mapkapk2a/mapkapk3/106929790 [MAPKAPK3], rps6ka5/rps6ka4 and cdc25b
- rps6ka5/rps6ka4 phosphorylates atf4b/atf4a
- mapkapk2a/mapkapk3/106929790 [MAPKAPK3] phosphorylates hspb15/hspb1 and atf4b/atf4a
- mapkapk5 phosphorylates hspb15/hspb1
- mapk8ip1b/mapk8ip2/106907882 [MAPK8IP1] --- mapk8a group; map2k7; 106929113 [MAP3K11]
- 106929113 [MAP3K11] --- mapk8ip3
- 106929113 [MAP3K11] phosphorylates map2k7
- dusp7 group (dusp7, dusp5, dusp8a, dusp16, dusp2, dusp4, dusp10, 106904457 [DUSP2S]) -| mapk8a group; mapk12a group (dephosphorylation)
- mecom -| mapk8a group
- tnfa -> tnfrsf1a/106921698 [TNFRSF1A]
- tnfrsf1a/106921698 [TNFRSF1A] is linked to tradd (relation type not given)
- tradd -> traf2b/106917048 [TRAF2]/106930528 [TRAF2]
- tradd -> casp3a/106931037 [CASP3] (indirect effect)
- casp3a/106931037 [CASP3] -> stk3/106931957 [STK4]; pak1/pak2b/106905356 [PAK2]
- traf2b/106917048 [TRAF2]/106930528 [TRAF2] -> map4k2; map3k5/106923310 [MAP3K5]; tab1
- tab1 -> 106921645 [MAP3K7]
- 106921645 [MAP3K7] phosphorylates map3k14b/map3k14a, ikbkb group (ikbkb, ikbkg, 106915153 [IKBKA], 106915993 [IKBKA]), map2k6/106920063 [MAP2K6]/106931279 [MAP2K6] and nlk1/nlk2
- ikbkb group ..> nfkb1 group (nfkb1, nfkb2, rela, relb)
- map3k14b/map3k14a ..> nfkb1 group
- map3k14b/map3k14a phosphorylates ikbkb group
- map3k5/106923310 [MAP3K5] phosphorylates map2k6/106920063 [MAP2K6]/106931279 [MAP2K6]
- 106907688 [IL1B] -> il1rl2/il1rap
- il1rl2/il1rap -> myd88
- myd88 -> irak1/irak4
- irak1/irak4 -> traf6 (indirect effect)
- traf6 --- tab1
- cd40lg/faslg -> fas
- fas -> daxx
- daxx -> map3k5/106923310 [MAP3K5]
- tgfb1a group (tgfb1a, tgfb5, tgfb3, 106915806 [TGFB2], 106919679 [TGFB3]) -> tgfbr2/tgfbr1b/106917549 [TGFBR2]
- tgfbr2/tgfbr1b/106917549 [TGFBR2] -> daxx
- map3k12/map3k13 phosphorylates map2k7
- map3k20a/106905603 [ZAK] phosphorylates map2k7
- akt1 group (akt1, akt3a, akt2, akt3b) -| map3k5/106923310 [MAP3K5]; map2k4b/map2k4a (phosphorylation)
- ptprr group -| mapk8a group; mapk12a group (dephosphorylation)
- gadd45ga group (gadd45ga, gadd45ab, gadd45gb.1, gadd45ba, gadd45aa, 106908314 [GADD45], 106926763 [GADD45]) -> map3k4
- map3k4 -> map2k6/106920063 [MAP2K6]/106931279 [MAP2K6] (phosphorylation)
- tab2 --- traf6
- tab2 -> 106921645 [MAP3K7]
- ecsit --- traf6
- taok1b group (taok1b, taok3a, taok2b, taok1a, 106911895 [TAO]) -> map2k6/106920063 [MAP2K6]/106931279 [MAP2K6] (phosphorylation)
- ppm1bb/ppm1ba -| 106921645 [MAP3K7] (dephosphorylation)
- ppp5c -| map3k5/106923310 [MAP3K5] (dephosphorylation)
- map2k5 phosphorylates mapk7
- mapk7 phosphorylates nr4a1/106906105 [NR4A1]

[Genes]
- mapk12a (106903247): mitogen-activated protein kinase 12-like [K04441; EC 2.7.11.24]
- rasgrp3 (106903385): ras guanyl-releasing protein 3 isoform X1 [K12362]
- flt1 (106903391): vascular endothelial growth factor receptor 1-like isoform X1 [K05096; EC 2.7.10.1]
- 106903397: receptor-type tyrosine-protein kinase FLT3-like [K05092; EC 2.7.10.1]
- 106903419: Ras-related protein Rap-1A [K04353]
- 106903456: melanoma receptor tyrosine-protein kinase [K04361; EC 2.7.10.1]
- cacng1b (106903612): voltage-dependent calcium channel gamma-1 subunit-like [K04866]
- 106903626: voltage-dependent calcium channel gamma-4 subunit-like [K04869]
- rasgrp1 (106903634): RAS guanyl-releasing protein 1 [K04350]
- fgfr2 (106903797): fibroblast growth factor receptor 2-like isoform X1 [K05093; EC 2.7.10.1]
- nfkb2 (106903849): nuclear factor NF-kappa-B p100 subunit isoform X1 [K04469]
- ppp3ccb (106904031): serine/threonine-protein phosphatase 2B catalytic subunit gamma isoform-like isoform X1 [K04348; EC 3.1.3.16]
- fgf9 (106904187): fibroblast growth factor [K04358]
- rasgrf2a (106904272): Ras-specific guanine nucleotide-releasing factor 2 [K12326]
- tab2 (106904317): TGF-beta-activated kinase 1 and MAP3K7-binding protein 2 isoform X1 [K04404]
- ppm1bb (106904324): protein phosphatase 1B-like isoform X1 [K04461; EC 3.1.3.16]
- rps6kal (106904379): ribosomal protein S6 kinase alpha-6 isoform X1 [K04373; EC 2.7.11.1]
- 106904457: dual specificity protein phosphatase 7-like [K04459; EC 3.1.3.16, 3.1.3.48]
- fgf7 (106904495): fibroblast growth factor 7 [K04358]
- hspa8 (106904509): heat shock cognate 71 kDa protein [K03283]
- hspb15 (106904570): heat shock protein beta-1 [K04455]
- 106904598: platelet-derived growth factor subunit A [K04359]
- rac3b (106904798): Ras-related C3 botulinum toxin substrate 3 [K07861]
- stk3 (106904805): serine/threonine kinase 3 [K04412]
- mknk1 (106904838): MAP kinase-interacting serine/threonine-protein kinase 1 [K04372; EC 2.7.11.1]
- mapta (106904874): microtubule-associated protein tau isoform X1 [K04380]
- hgfb (106904919): hepatocyte growth factor isoform X1 [K05460]
- gdnfa (106904963): glial cell line-derived neurotrophic factor isoform X1 [K05452]
- raf1a (106904980): RAF proto-oncogene serine/threonine-protein kinase isoform X1 [K04366; EC 2.7.11.1]
- map3k3 (106905053): mitogen-activated protein kinase kinase kinase 3 [K04421; EC 2.7.11.25]
- epha2b (106905199): ephrin type-A receptor 2 [K05103; EC 2.7.10.1]
- map4k4 (106905226): mitogen-activated protein kinase kinase kinase kinase 4 isoform X1 [K04407; EC 2.7.11.1]
- 106905228: cell division control protein 42 homolog [K04393]
- igf2b (106905258): insulin-like growth factor 2 [K13769]
- rps6ka3b (106905273): ribosomal protein S6 kinase alpha-3 isoform X1 [K04373; EC 2.7.11.1]
- 106905356: serine/threonine-protein kinase PAK 2-like [K04410; EC 2.7.11.1]
- 106905480: fibroblast growth factor [K04358]
- elk4 (106905482): ETS domain-containing protein Elk-4-like isoform X1 [K04376]
- 106905603: mitogen-activated protein kinase kinase kinase 7-like [K04424; EC 2.7.11.25]
- cacna1ib (106905780): voltage-dependent T-type calcium channel subunit alpha-1I-like [K04856]
- mych (106905808): transcriptional regulator Myc-like [K04377]
- maptb (106905942): microtubule-associated protein tau [K04380]
- cacna1ba (106905947): voltage-dependent N-type calcium channel subunit alpha-1B-like isoform X1 [K04849]
- 106906070: voltage-dependent L-type calcium channel subunit beta-4-like [K04864]
- mapk8ip2 (106906076): C-Jun-amino-terminal kinase-interacting protein 2 isoform X1 [K04435]
- casp3a (106906082): caspase-3-like [K02187; EC 3.4.22.56]
- 106906105: probable nuclear hormone receptor HR38 [K04465]
- fgf3 (106906189): fibroblast growth factor 3 [K04358]
- prkacaa (106906228): cAMP-dependent protein kinase catalytic subunit alpha isoform X1 [K04345; EC 2.7.11.11]
- map3k9 (106906283): mitogen-activated protein kinase kinase kinase 9-like isoform X1 [K04417; EC 2.7.11.25]
- erbb3a (106906308): receptor tyrosine-protein kinase erbB-3 [K05084; EC 2.7.10.1]
- map4k3 (106906347): mitogen-activated protein kinase kinase kinase kinase 3 [K04406; EC 2.7.11.1]
- pak2b (106906386): serine/threonine-protein kinase PAK 2 [K04410; EC 2.7.11.1]
- nradd (106906617): tumor necrosis factor receptor superfamily member 16-like [K02583]
- 106906759: heat shock 70kDa protein 1/6/8 [K03283]
- fgf24 (106906966): fibroblast growth factor [K04358]
- mapk3 (106906981): mitogen-activated protein kinase 1-like [K04371; EC 2.7.11.24]
- traf6 (106907132): TNF receptor-associated factor 6 [K03175; EC 2.3.2.27]
- pdgfrb (106907217): platelet-derived growth factor receptor beta isoform X1 [K05089; EC 2.7.10.1]
- csf1ra (106907219): macrophage colony-stimulating factor 1 receptor 1-like isoform X1 [K05090; EC 2.7.10.1]
- fas (106907379): tumor necrosis factor receptor superfamily member 22-like isoform X1 [K04390]
- rela (106907458): transcription factor p65-like [K04735]
- tgfbr1b (106907484): TGF-beta receptor type-1-like [K04674; EC 2.7.11.30]
- 106907580: serine/threonine-protein kinase B-raf-like [K04365; EC 2.7.11.1]
- 106907688: interleukin 1 beta [K04519]
- ikbkg (106907785): NF-kappa-B essential modulator isoform X1 [K07210]
- atf4b (106907814): cyclic AMP-dependent transcription factor ATF-4-like isoform X1 [K04374]
- mapk13 (106907848): mitogen-activated protein kinase 13-like [K04441; EC 2.7.11.24]
- 106907882: mitogen-activated protein kinase 8 interacting protein 1 [K04434]
- 106908139: transcription factor jun-D-like [K04449]
- 106908314: growth arrest and DNA damage-inducible protein GADD45 beta-like [K04402]
- 106908390: fibroblast growth factor 23 [K22428]
- fgf6 (106908394): fibroblast growth factor 6 [K04358]
- ins (106908579): insulin [K04526]
- ppp3r1a (106908633): calcineurin subunit B type 1 [K06268]
- mapk7 (106908659): mitogen-activated protein kinase 7 isoform X1 [K04464; EC 2.7.11.24]
- tnfa (106908735): tumor necrosis factor superfamily, member 2 [K03156]
- dusp7 (106908826): dual specificity protein phosphatase 7 [K04459; EC 3.1.3.16, 3.1.3.48]
- cacnb1 (106908864): voltage-dependent L-type calcium channel subunit beta-1 isoform X1 [K04862]
- fgfr4 (106908872): fibroblast growth factor receptor 4-like isoform X1 [K05095; EC 2.7.10.1]
- vegfc (106908886): vascular endothelial growth factor C/D [K05449]
- 106909317: protein max-like [K04453]
- 106909380: tyrosine-protein phosphatase non-receptor type 7-like [K18019; EC 3.1.3.48]
- ppm1ba (106909452): protein phosphatase 1B isoform X1 [K04461; EC 3.1.3.16]
- 106909696: voltage-dependent calcium channel gamma-5 subunit-like isoform X1 [K04870]
- prkcab (106909699): protein kinase C alpha type-like isoform X1 [K02677; EC 2.7.11.13]
- elk1 (106909702): ETS domain-containing protein Elk-1 isoform X1 [K04375]
- cacna1fb (106909745): voltage-dependent L-type calcium channel subunit alpha-1D-like isoform X1 [K04853]
- irak1 (106909765): interleukin-1 receptor-associated kinase 1 isoform X1 [K04730; EC 2.7.11.1]
- irak4 (106909806): interleukin-1 receptor-associated kinase 4-like [K04733; EC 2.7.11.1]
- fgf19 (106909855): fibroblast growth factor 19 [K22603]
- fgf6b (106910066): fibroblast growth factor [K04358]
- ntf3 (106910116): neurotrophin-3 [K04356]
- taok1b (106910777): serine/threonine-protein kinase TAO1 [K04429; EC 2.7.11.1]
- 106911025: protein kinase C beta type-like [K19662; EC 2.7.11.13]
- daxx (106911031): death-associated protein 6 [K02308]
- 106911171: Ras-related protein R-Ras2 [K07830]
- nlk1 (106911455): serine/threonine-protein kinase NLK2-like [K04468; EC 2.7.11.24]
- ppp3r1b (106911519): serine/threonine-protein phosphatase 2B regulatory subunit [K06268]
- 106911536: C-crk adapter molecule crk [K04438]
- 106911877: Ras-related protein R-Ras2 [K07830]
- 106911895: serine/threonine-protein kinase TAO2-like [K04429; EC 2.7.11.1]
- 106911966: fibroblast growth factor [K04358]
- dusp3a (106912000): dual specificity protein phosphatase 3-like [K17614; EC 3.1.3.16, 3.1.3.48]
- rras2 (106912093): Ras-related protein R-Ras2 [K07830]
- 106912184: macrophage colony-stimulating factor 1 receptor 1-like [K05090; EC 2.7.10.1]
- cacng3a (106912221): voltage-dependent calcium channel gamma-3 subunit-like isoform X1 [K04868]
- 106912368: BDNF/NT-3 growth factors receptor-like isoform X1 [K04360; EC 2.7.10.1]
- hspa8b (106912783): heat shock 70kDa protein 1/6/8 [K03283]
- 106912797: son of sevenless [K03099]
- 106912818: heat shock 70kDa protein 1/6/8 [K03283]
- 106912827: Ras-related protein R-Ras2 [K07830]
- pla2g4ab (106913886): cytosolic phospholipase A2 [K16342; EC 3.1.1.4]
- akt1 (106913936): RAC-alpha serine/threonine-protein kinase [K04456; EC 2.7.11.1]
- tradd (106913976): tumor necrosis factor receptor type 1-associated DEATH domain protein [K03171]
- crk (106914368): adapter molecule crk [K04438]
- cacna1ha (106914544): voltage-dependent T-type calcium channel subunit alpha-1I-like isoform X1 [K04855]
- vegfd (106914631): vascular endothelial growth factor D [K05449]
- map3k12 (106914723): mitogen-activated protein kinase kinase kinase 12-like [K04423; EC 2.7.11.25]
- 106914760: neurturin [K25414]
- angpt2a (106914793): angiopoietin-2 [K05466]
- pdgfc (106914867): platelet-derived growth factor C isoform X1 [K05450]
- tgfa (106914913): protransforming growth factor alpha [K08774]
- 106914942: voltage-dependent calcium channel subunit alpha-2/delta-2-like isoform X1 [K04859]
- 106914965: voltage-dependent L-type calcium channel subunit beta-4-like [K04864]
- hgfa (106915078): hepatocyte growth factor [K05460]
- cacna2d1a (106915080): voltage-dependent calcium channel subunit alpha-2/delta-1-like isoform X1 [K04858]
- mapk8a (106915127): mitogen-activated protein kinase 8-like isoform X1 [K04440; EC 2.7.11.24]
- 106915153: inhibitor of nuclear factor kappa-B kinase subunit alpha-like [K04467; EC 2.7.11.10]
- cacng3b (106915219): voltage-dependent calcium channel gamma-3 subunit [K04868]
- prkcbb (106915220): protein kinase C beta type isoform X1 [K19662; EC 2.7.11.13]
- efna5b (106915262): ephrin-A [K05462]
- gadd45ga (106915265): growth arrest and DNA damage-inducible protein GADD45 gamma [K04402]
- cacnb2a (106915366): voltage-dependent L-type calcium channel subunit beta-2 isoform X1 [K04863]
- 106915443: mitogen-activated protein kinase 14A-like [K04441; EC 2.7.11.24]
- map3k4 (106915515): mitogen-activated protein kinase kinase kinase 4 isoform X1 [K04428; EC 2.7.11.25]
- igf1ra (106915580): insulin-like growth factor 1 receptor [K05087; EC 2.7.10.1]
- fgf10a (106915613): fibroblast growth factor [K04358]
- pdgfab (106915785): platelet-derived growth factor subunit A [K04359]
- vegfba (106915798): vascular endothelial growth factor B [K05448]
- tgfb5 (106915805): transforming growth factor beta-2 [K13376]
- 106915806: transforming growth factor beta-2 [K13376]
- map2k2a (106915816): dual specificity mitogen-activated protein kinase kinase 2 [K04369; EC 2.7.12.2]
- 106915846: voltage-dependent T-type calcium channel subunit alpha-1H-like isoform X1 [K04856]
- tgfbr2 (106915864): TGF-beta receptor type-2 [K04388; EC 2.7.11.30]
- cacna1fa (106915898): voltage-dependent L-type calcium channel subunit alpha-1F isoform X1 [K04853]
- 106915993: inhibitor of nuclear factor kappa-B kinase subunit alpha-like [K04467; EC 2.7.11.10]
- kras (106916041): GTPase KRas isoform X1 [K07827]
- 106916071: transcriptional regulator Myc-like [K04377]
- insra (106916182): insulin receptor-like [K04527; EC 2.7.10.1]
- epha2a (106916321): ephrin type-A receptor 2-like [K05103; EC 2.7.10.1]
- cd40lg (106916375): tumor necrosis factor ligand superfamily member 6-like [K04389]
- dusp5 (106916398): dual specificity protein phosphatase 5 [K04459; EC 3.1.3.16, 3.1.3.48]
- pak1 (106916502): serine/threonine-protein kinase PAK 1 isoform X1 [K04409; EC 2.7.11.1]
- fgf8a (106916531): fibroblast growth factor [K04358]
- cacng8b (106916540): voltage-dependent calcium channel gamma-4 subunit-like [K04873]
- cacng6b (106916541): voltage-dependent calcium channel gamma-6 subunit [K04871]
- rap1aa (106916736): Ras-related protein Rap-1A [K04353]
- dusp8a (106916780): dual specificity protein phosphatase 8 isoform X1 [K04459; EC 3.1.3.16, 3.1.3.48]
- 106916781: tyrosine-protein phosphatase non-receptor type 5-like [K18018; EC 3.1.3.48]
- 106916786: glial cell derived neurotrophic factor [K05452]
- angpt2b (106916969): angiopoietin 2 [K05466]
- nr4a1 (106916992): probable nuclear hormone receptor HR38 [K04465]
- 106917048: TNF receptor-associated factor 2-like [K03173; EC 2.3.2.27]
- dusp16 (106917088): dual specificity protein phosphatase 16 [K04459; EC 3.1.3.16, 3.1.3.48]
- dusp6 (106917189): dual specificity protein phosphatase 6 [K21946; EC 3.1.3.16, 3.1.3.48]
- kitlga (106917192): KIT ligand [K05461]
- map3k14b (106917289): mitogen-activated protein kinase kinase kinase 14-like isoform X1 [K04466; EC 2.7.11.25]
- ptprr (106917297): receptor-type tyrosine-protein phosphatase R [K04458; EC 3.1.3.48]
- rap1b (106917317): ras-related protein Rap-1b [K07836]
- map2k7 (106917328): dual specificity mitogen-activated protein kinase kinase 7 isoform X1 [K04431; EC 2.7.12.2]
- hras (106917342): GTPase HRas [K02833]
- mapk14b (106917396): mitogen-activated protein kinase 14A isoform X1 [K04441; EC 2.7.11.24]
- traf2b (106917430): TNF receptor-associated factor 2 isoform X1 [K03173; EC 2.3.2.27]
- 106917549: TGF-beta receptor type-2-like isoform X1 [K04388; EC 2.7.11.30]
- efna2a (106917705): ephrin-A [K05462]
- fgf20b (106917728): fibroblast growth factor 20 [K04358]
- pla2g4c (106917925): cytosolic phospholipase A2 gamma [K16342; EC 3.1.1.4]
- mapk10 (106917997): mitogen-activated protein kinase 10 isoform X1 [K04440; EC 2.7.11.24]
- cacna1da (106918048): voltage-dependent L-type calcium channel subunit alpha-1D-like isoform X1 [K04851]
- cacna2d3 (106918050): voltage-dependent calcium channel subunit alpha-2/delta-3-like [K04860]
- fgf16 (106918100): fibroblast growth factor 16 [K04358]
- 106918189: ephrin-A [K05462]
- efna3a (106918190): ephrin-A [K05462]
- crkl (106918296): crk-like protein [K04438]
- map4k2 (106918373): mitogen-activated protein kinase kinase kinase kinase 2 isoform X1 [K04414; EC 2.7.11.1]
- ecsit (106918379): evolutionarily conserved signaling intermediate in Toll pathway, mitochondrial isoform X1 [K04405]
- rasgrp4 (106918443): RAS guanyl-releasing protein 1 [K04350]
- hspa1b (106918504): heat shock 70kDa protein 1/6/8 [K03283]
- erbb4b (106918512): receptor tyrosine-protein kinase erbB-4 [K05085; EC 2.7.10.1]
- csf1rb (106918547): macrophage colony-stimulating factor 1 receptor [K05090; EC 2.7.10.1]
- 106918551: platelet-derived growth factor receptor beta-like [K05089; EC 2.7.10.1]
- arrb2 (106918570): beta-arrestin-2 isoform X1 [K04439]
- kitb (106918698): mast/stem cell growth factor receptor kita-like isoform X1 [K05091; EC 2.7.10.1]
- fgf21 (106918754): fibroblast growth factor 21 [K22429]
- hspb1 (106918944): heat shock protein beta-1 [K04455]
- cdc25b (106918948): M-phase inducer phosphatase 2 [K05866; EC 3.1.3.48]
- 106919032: transcription factor AP-1-like [K04448]
- tp53 (106919132): cellular tumor antigen p53 [K04451]
- 106919164: nuclear factor of activated T-cells, cytoplasmic 1-like isoform X1 [K04446]
- 106919274: fibroblast growth factor 1 [K18496]
- 106919371: KIT ligand [K05461]
- taok3a (106919440): serine/threonine-protein kinase TAO3 isoform X1 [K04429; EC 2.7.11.1]
- ntrk1 (106919456): high affinity nerve growth factor receptor-like [K03176; EC 2.7.10.1]
- mapk1 (106919524): mitogen-activated protein kinase 1 [K04371; EC 2.7.11.24]
- map3k2 (106919573): mitogen-activated protein kinase kinase kinase 2 isoform X1 [K04420; EC 2.7.11.25]
- 106919679: transforming growth factor beta-3 [K13377]
- 106919707: voltage-dependent calcium channel gamma-4 subunit-like [K04873]
- 106919718: voltage-dependent calcium channel gamma-7 subunit-like [K04872]
- 106919728: voltage-dependent calcium channel gamma-6 subunit-like [K04871]
- 106919778: platelet-derived growth factor subunit B [K17386]
- atf4a (106919784): cyclic AMP-dependent transcription factor ATF-4-like [K04374]
- 106919891: cell division control protein 42 homolog [K04393]
- cacna1db (106919948): voltage-dependent L-type calcium channel subunit alpha-1D isoform X1 [K04851]
- 106919992: stathmin 1 [K04381]
- tgfb1a (106919996): transforming growth factor beta-1 [K13375]
- 106920010: proto-oncogene c-Fos-like isoform X1 [K04379]
- fosab (106920011): proto-oncogene c-Fos-like [K04379]
- 106920063: dual specificity mitogen-activated protein kinase kinase 6-like [K04433; EC 2.7.12.2]
- gadd45ab (106920131): growth arrest and DNA damage-inducible protein GADD45 alpha-like [K04402]
- gng12b (106920133): guanine nucleotide-binding protein G(I)/G(S)/G(O) subunit gamma-12 [K04347]
- 106920161: insulin-like growth factor 1 receptor isoform X1 [K05087; EC 2.7.10.1]
- relb (106920173): transcription factor RelB isoform X1 [K09253]
- ppp5c (106920433): serine/threonine-protein phosphatase 5 [K04460; EC 3.1.3.16]
- cacna1g (106920511): voltage-dependent T-type calcium channel subunit alpha-1G isoform X1 [K04854]
- 106920571: voltage-dependent N-type calcium channel subunit alpha-1B-like isoform X1 [K04849]
- nfatc3a (106920801): nuclear factor of activated T-cells, cytoplasmic 3 isoform X1 [K17333]
- cacna1sb (106920834): voltage-dependent L-type calcium channel subunit alpha-1S [K04857]
- faslg (106920845): tumor necrosis factor ligand superfamily member 6-like [K04389]
- jun (106920852): transcription factor AP-1 [K04448]
- mapk9 (106920878): mitogen-activated protein kinase 9-like isoform X1 [K04440; EC 2.7.11.24]
- ret (106920941): proto-oncogene tyrosine-protein kinase receptor Ret [K05126; EC 2.7.10.1]
- ngfb (106920990): nerve growth factor, beta [K02582]
- map3k22 (106921034): mitogen-activated protein kinase kinase kinase 3-like [K04421; EC 2.7.11.25]
- myd88 (106921037): myeloid differentiation primary response protein MyD88 [K04729]
- tnfrsf1a (106921375): tumor necrosis factor receptor superfamily member 1A [K03158]
- 106921410: transcriptional regulator Myc-B-like [K04377]
- rasgrf1 (106921433): Ras-specific guanine nucleotide-releasing factor 1 [K04349]
- ppp3cb (106921447): serine/threonine-protein phosphatase 2B catalytic subunit alpha isoform-like [K04348; EC 3.1.3.16]
- erbb3b (106921534): receptor tyrosine-protein kinase erbB-3-like isoform X1 [K05084; EC 2.7.10.1]
- 106921599: ephrin-A [K05462]
- ppp3ca (106921643): serine/threonine-protein phosphatase 2B catalytic subunit alpha isoform-like isoform X1 [K04348; EC 3.1.3.16]
- 106921645: mitogen-activated protein kinase kinase kinase 7-like isoform X1 [K04427; EC 2.7.11.25]
- 106921698: tumor necrosis factor receptor superfamily member 10B-like [K03158]
- ikbkb (106921755): inhibitor of nuclear factor kappa-B kinase subunit beta [K07209; EC 2.7.11.10]
- dusp2 (106921931): dual specificity protein phosphatase 2-like [K04459; EC 3.1.3.16, 3.1.3.48]
- prkacab (106922057): cAMP-dependent protein kinase catalytic subunit alpha [K04345; EC 2.7.11.11]
- cacna1c (106922075): voltage-dependent L-type calcium channel subunit alpha-1C-like isoform X1 [K04850]
- sos2 (106922076): son of sevenless homolog 2 isoform X1 [K03099]
- ntrk2a (106922120): BDNF/NT-3 growth factors receptor isoform X1 [K04360; EC 2.7.10.1]
- 106922138: placenta growth factor [K16859]
- cacna2d4a (106922225): voltage-dependent calcium channel subunit alpha-2/delta-4 [K04861]
- cacna2d1 (106922236): voltage-dependent calcium channel subunit alpha-2/delta-1-like [K04858]
- 106922247: cell division control protein 42 homolog isoform X1 [K04393]
- fgf5 (106922340): fibroblast growth factor 5 [K04358]
- 106922390: serine/threonine-protein phosphatase 2B catalytic subunit alpha isoform isoform X1 [K04348; EC 3.1.3.16]
- map2k6 (106922419): dual specificity mitogen-activated protein kinase kinase 6 [K04433; EC 2.7.12.2]
- mecom (106922470): MDS1 and EVI1 complex locus protein EVI1 isoform X1 [K04462; EC 2.1.1.367]
- fgfr1b (106922497): fibroblast growth factor receptor 1-A-like isoform X1 [K04362; EC 2.7.10.1]
- fgfr3 (106922536): fibroblast growth factor receptor 3 isoform X1 [K05094; EC 2.7.10.1]
- efna1b (106922626): ephrin-A1 [K05462]
- efna3b (106922627): ephrin-A3 [K05462]
- efna4 (106922629): ephrin-A [K05462]
- dusp4 (106922646): dual specificity protein phosphatase 4-like [K04459; EC 3.1.3.16, 3.1.3.48]
- mapk12b (106922726): mitogen-activated protein kinase 12-like isoform X1 [K04441; EC 2.7.11.24]
- mapk11 (106922728): mitogen-activated protein kinase 11-like [K04441; EC 2.7.11.24]
- cacna1ab (106922842): voltage-dependent P/Q-type calcium channel subunit alpha-1A isoform X1 [K04344]
- nfkb1 (106922882): LOW QUALITY PROTEIN: nuclear factor NF-kappa-B p105 subunit [K02580]
- mapkapk3 (106923225): MAP kinase-activated protein kinase 2-like [K04444; EC 2.7.11.1]
- 106923310: mitogen-activated protein kinase kinase kinase 5-like [K04426; EC 2.7.11.25]
- 106923420: receptor tyrosine-protein kinase erbB-4-like isoform X1 [K05085; EC 2.7.10.1]
- 106923441: nuclear factor of activated T-cells, cytoplasmic 1-like isoform X1 [K04446]
- tgfb3 (106923532): transforming growth factor beta-3 [K13377]
- fosaa (106923538): proto-oncogene c-Fos-like isoform X1 [K04379]
- prkacba (106923625): cAMP-dependent protein kinase catalytic subunit alpha-like isoform X1 [K04345; EC 2.7.11.11]
- ppm1nb (106923645): protein phosphatase 1B-like [K04457; EC 3.1.3.16]
- cacna1aa (106923783): voltage-dependent P/Q-type calcium channel subunit alpha-1A-like isoform X1 [K04344]
- rac2 (106923892): Ras-related C3 botulinum toxin substrate 2 [K07860]
- tab1 (106923896): TGF-beta-activated kinase 1 and MAP3K7-binding protein 1 isoform X1 [K04403]
- cacng2b (106923898): voltage-dependent calcium channel gamma-2 subunit-like [K04867]
- kdr (106924169): vascular endothelial growth factor receptor 2 isoform X1 [K05098; EC 2.7.10.1]
- pdgfra (106924185): platelet-derived growth factor receptor alpha [K04363; EC 2.7.10.1]
- kita (106924200): mast/stem cell growth factor receptor Kit isoform X1 [K05091; EC 2.7.10.1]
- fgf22 (106924201): fibroblast growth factor [K04358]
- cacng1 (106924228): voltage-dependent calcium channel gamma-1 subunit [K04866]
- cacng4 (106924232): voltage-dependent calcium channel gamma-4 subunit [K04869]
- cacng5 (106924233): voltage-dependent calcium channel gamma-5 subunit [K04870]
- prkcaa (106924234): protein kinase C alpha type isoform X1 [K02677; EC 2.7.11.13]
- rps6ka2 (106924244): ribosomal protein S6 kinase alpha-2-like [K04373; EC 2.7.11.1]
- mapk8b (106924329): mitogen-activated protein kinase 8 isoform X1 [K04440; EC 2.7.11.24]
- atf2 (106924454): cyclic AMP-dependent transcription factor ATF-2 isoform X1 [K04450]
- igf3 (106924487): insulin-like growth factor 1 [K05459]
- flna (106924489): filamin-A [K04437]
- egfra (106924542): epidermal growth factor receptor [K04361; EC 2.7.10.1]
- june (106924591): transcription factor jun-D-like [K04448]
- taok2b (106924684): serine/threonine-protein kinase TAO2 isoform X1 [K04429; EC 2.7.11.1]
- mapkapk5 (106924714): MAP kinase-activated protein kinase 5 isoform X1 [K04442; EC 2.7.11.1]
- map2k5 (106924786): dual specificity mitogen-activated protein kinase kinase 5 [K04463; EC 2.7.12.2]
- fgf2 (106924838): fibroblast growth factor 2 [K18497]
- map2k4b (106924851): dual specificity mitogen-activated protein kinase kinase 4-like isoform X1 [K04430; EC 2.7.12.2]
- pdgfd (106924883): platelet-derived growth factor D isoform X1 [K05450]
- map2k1 (106924888): dual specificity mitogen-activated protein kinase kinase 1 [K04368; EC 2.7.12.2]
- bdnf (106924896): brain-derived neurotrophic factor isoform X1 [K04355]
- cacna2d2a (106925051): voltage-dependent calcium channel subunit alpha-2/delta-2 isoform X1 [K04859]
- insrb (106925119): insulin receptor-like [K04527; EC 2.7.10.1]
- map3k14a (106925139): mitogen-activated protein kinase kinase kinase 14-like [K04466; EC 2.7.11.25]
- igf1 (106925431): insulin-like growth factor I [K05459]
- ngfa (106925564): nerve growth factor, beta [K02582]
- 106925571: voltage-dependent calcium channel subunit alpha-2/delta-4-like [K04861]
- fgf1a (106925627): fibroblast growth factor 1 [K18496]
- cacng2 (106925704): voltage-dependent calcium channel gamma-2 subunit [K04867]
- 106925748: epiregulin [K09784]
- 106925835: Ras-related C3 botulinum toxin substrate 1 [K04392]
- 106925836: Ras-related C3 botulinum toxin substrate 1 [K04392]
- 106925837: Ras-related C3 botulinum toxin substrate 1 [K04392]
- 106925839: Ras-related C3 botulinum toxin substrate 1 [K04392]
- cacnb4a (106925852): voltage-dependent L-type calcium channel subunit beta-4 isoform X1 [K04865]
- mef2cb (106925857): myocyte-specific enhancer factor 2C isoform X1 [K04454]
- mknk2b (106925950): MAP kinase-interacting serine/threonine-protein kinase 2 [K04372; EC 2.7.11.1]
- erbb2 (106925971): receptor tyrosine-protein kinase erbB-2 isoform X1 [K05083; EC 2.7.10.1]
- 106925996: mitogen-activated protein kinase kinase kinase kinase 4-like [K04407; EC 2.7.11.1]
- mef2ca (106926028): myocyte-specific enhancer factor 2C-like [K04454]
- lamtor3 (106926078): ragulator complex protein LAMTOR3 [K04370]
- fgf23 (106926114): fibroblast growth factor 23 [K22428]
- mrasa (106926215): ras-related protein M-Ras [K07831]
- 106926546: voltage-dependent L-type calcium channel subunit beta-4-like isoform X1 [K04865]
- kdrl (106926555): vascular endothelial growth factor receptor kdr-like isoform X1 [K05096; EC 2.7.10.1]
- 106926661: mitogen-activated protein kinase kinase kinase kinase 4-like isoform X1 [K04407; EC 2.7.11.1]
- il1rl2 (106926663): interleukin-1 receptor type 1-like [K04386]
- 106926763: growth arrest and DNA damage-inducible protein GADD45 gamma-like [K04402]
- gadd45gb.1 (106926769): growth arrest and DNA damage-inducible protein GADD45 gamma-like [K04402]
- map3k5 (106926889): mitogen-activated protein kinase kinase kinase 5 [K04426; EC 2.7.11.25]
- gadd45ba (106927097): growth arrest and DNA damage-inducible protein GADD45 beta [K04402]
- efna2b (106927099): ephrin-A2 [K05462]
- map2k4a (106927114): dual specificity mitogen-activated protein kinase kinase 4 isoform X1 [K04430; EC 2.7.12.2]
- map3k10 (106927225): mitogen-activated protein kinase kinase kinase 10 [K04418; EC 2.7.11.25]
- mapk8ip1b (106927365): C-Jun-amino-terminal kinase-interacting protein 1 isoform X1 [K04434]
- akt3a (106927524): RAC-gamma serine/threonine-protein kinase [K04456; EC 2.7.11.1]
- taok1a (106927616): serine/threonine-protein kinase TAO1-like [K04429; EC 2.7.11.1]
- angpt1 (106927626): angiopoietin-1 [K05465]
- rps6ka5 (106927682): ribosomal protein S6 kinase alpha-5-like isoform X1 [K04445; EC 2.7.11.1]
- fgfr1a (106927873): fibroblast growth factor receptor 1-A-like isoform X1 [K04362; EC 2.7.10.1]
- map3k13 (106927889): mitogen-activated protein kinase kinase kinase 13 [K04422; EC 2.7.11.25]
- 106927935: cell division control protein 42 homolog isoform X1 [K04393]
- fgf18a (106928125): fibroblast growth factor [K04358]
- insb (106928221): insulin [K04526]
- rac1b (106928254): Ras-related C3 botulinum toxin substrate 1 [K04392]
- cacng5b (106928258): voltage-dependent calcium channel gamma-5 subunit-like [K04870]
- ddit3 (106928404): DNA damage-inducible transcript 3 protein [K04452]
- map3k12 (106928535): mitogen-activated protein kinase kinase kinase 12 [K04423; EC 2.7.11.25]
- jund (106928887): transcription factor jun-D [K04449]
- fgf10b (106929035): fibroblast growth factor [K04358]
- 106929057: stathmin 1 [K04381]
- 106929113: mitogen-activated protein kinase kinase kinase 11-like [K04419; EC 2.7.11.25]
- cacna1ea (106929268): voltage-dependent R-type calcium channel subunit alpha-1E-like isoform X1 [K04852]
- 106929528: vascular endothelial growth factor C/D [K05449]
- egf (106929540): pro-epidermal growth factor isoform X1 [K04357]
- 106929549: fibroblast growth factor [K04358]
- 106929556: nerve growth factor, beta [K02582]
- flt4 (106929681): vascular endothelial growth factor receptor 3-like [K05097; EC 2.7.10.1]
- dusp1 (106929685): dual specificity protein phosphatase 1 [K21278; EC 3.1.3.16, 3.1.3.48]
- arrb1 (106929762): beta-arrestin [K04439]
- 106929790: MAP kinase-activated protein kinase 2-like isoform X1 [K04444; EC 2.7.11.1]
- rps6ka1 (106929905): ribosomal protein S6 kinase alpha-1 isoform X1 [K04373; EC 2.7.11.1]
- nf1a (106929912): neurofibromin isoform X1 [K08052]
- nlk2 (106929918): serine/threonine-protein kinase NLK [K04468; EC 2.7.11.24]
- 106930009: cAMP-dependent protein kinase catalytic subunit alpha-like [K04345; EC 2.7.11.11]
- vegfab (106930036): vascular endothelial growth factor A isoform X1 [K05448]
- map3k21 (106930125): mitogen-activated protein kinase kinase kinase MLK4-like [K17534; EC 2.7.11.25]
- araf (106930520): serine/threonine-protein kinase A-Raf-like [K08845; EC 2.7.11.1]
- 106930528: TNF receptor-associated factor 2-like isoform X1 [K03173; EC 2.3.2.27]
- 106930645: Ras-specific guanine nucleotide-releasing factor 1 [K04349]
- met (106930677): hepatocyte growth factor receptor isoform X1 [K05099; EC 2.7.10.1]
- 106930758: transcriptional regulator Myc-like [K04377]
- map3k20a (106930773): mitogen-activated protein kinase kinase kinase MLT-like [K04424; EC 2.7.11.25]
- cacna1eb (106930846): voltage-dependent R-type calcium channel subunit alpha-1E-like isoform X1 [K04852]
- 106930936: guanine nucleotide-binding protein G(I)/G(S)/G(O) subunit gamma-12 [K04347]
- prkacbb (106931018): cAMP-dependent protein kinase catalytic subunit beta-like isoform X1 [K04345; EC 2.7.11.11]
- 106931037: caspase-3-like [K02187; EC 3.4.22.56]
- prkcg (106931041): protein kinase C gamma type-like isoform X1 [K19663; EC 2.7.11.13]
- 106931042: voltage-dependent calcium channel gamma-7 subunit-like [K04872]
- 106931194: GTPase KRas [K07827]
- 106931279: dual specificity mitogen-activated protein kinase kinase 6 [K04433; EC 2.7.12.2]
- mapk14a (106931374): mitogen-activated protein kinase 14A-like [K04441; EC 2.7.11.24]
- rps6ka4 (106931548): ribosomal protein S6 kinase alpha-4-like [K16510; EC 2.7.11.1]
- rasa2 (106931566): ras GTPase-activating protein 2 [K08053]
- srfb (106931590): serum response factor isoform X1 [K04378]
- ngfra (106931610): tumor necrosis factor receptor superfamily member 16-like [K02583]
- 106931781: serum response factor-like isoform X1 [K04378]
- 106931957: serine/threonine kinase 4 [K04411]
- angpt4 (106931961): angiopoietin 1 [K05465]
- 106931992: receptor tyrosine-protein kinase erbB-3-like [K05084; EC 2.7.10.1]
- akt2 (106932106): RAC-beta serine/threonine-protein kinase [K04456; EC 2.7.11.1]
- ppp3cca (106932221): serine/threonine-protein phosphatase 2B catalytic subunit gamma isoform-like isoform X1 [K04348; EC 3.1.3.16]
- cacna1ia (106932282): voltage-dependent T-type calcium channel subunit alpha-1I isoform X1 [K04856]
- max (106932452): protein max isoform X1 [K04453]
- rapgef2b (106932496): Rap guanine nucleotide exchange factor 2 [K08018]
- dusp10 (106932534): dual specificity protein phosphatase 10 [K20216; EC 3.1.3.16, 3.1.3.48]
- rasgrf2b (106932652): Ras-specific guanine nucleotide-releasing factor 2 [K12326]
- 106932756: persephin [K25416]
- pgfb (106932887): placenta growth factor [K16859]
- rasa1a (106932979): ras GTPase-activating protein 1 isoform X1 [K04352]
- cdc42 (106933042): cell division control protein 42 homolog [K04393]
- artnb (106933173): artemin [K25415]
- cacna2d3a (106933286): voltage-dependent calcium channel subunit alpha-2/delta-3-like [K04860]
- gng12a (106933433): guanine nucleotide-binding protein G(I)/G(S)/G(O) subunit gamma-12 [K04347]
- gadd45aa (106933439): growth arrest and DNA damage-inducible protein GADD45 alpha isoform X1 [K04402]
- grb2b (106933452): growth factor receptor-bound protein 2 [K04364]
- rasgrp2 (106933619): RAS guanyl-releasing protein 2 isoform X1 [K12361]
- akt3b (106933633): RAC-gamma serine/threonine-protein kinase-like isoform X1 [K04456; EC 2.7.11.1]
- ppm1aa (106933678): protein phosphatase 1A isoform X1 [K04457; EC 3.1.3.16]
- il1rap (106933700): interleukin-1 receptor accessory protein [K04723]
- fgf8b (106933735): fibroblast growth factor [K04358]
- irak4 (106933748): interleukin-1 receptor-associated kinase 4 [K04733; EC 2.7.11.1]
- mapkapk2a (106933928): MAP kinase-activated protein kinase 2 [K04443; EC 2.7.11.1]
- ngfrb (106933982): tumor necrosis factor receptor superfamily member 16 [K02583]
- mapk8ip3 (106934110): C-Jun-amino-terminal kinase-interacting protein 3 [K04436]
- ppm1na (106934224): protein phosphatase 1A-like isoform X1 [K04457; EC 3.1.3.16]

[Compounds on the reference map, across all species]
Calcium cation; Diacylglycerol; Lipopolysaccharide; 3',5'-Cyclic AMP; D-myo-Inositol 1,4,5-trisphosphate

The pathway described above: MAPK signaling pathway - Poecilia mexicana (shortfin molly)
KEGG pathway pmei04010
Class: Environmental Information Processing > Signal transduction

The mitogen-activated protein kinase (MAPK) cascade is a highly conserved module that is involved in various cellular functions, including cell proliferation, differentiation and migration. Mammals express at least four distinctly regulated groups of MAPKs, extracellular signal-related kinases (ERK)-1/2, Jun amino-terminal kinases (JNK1/2/3), p38 proteins (p38alpha/beta/gamma/delta) and ERK5, that are activated by specific MAPKKs: MEK1/2 for ERK1/2, MKK3/6 for the p38, MKK4/7 (JNKK1/2) for the JNKs, and MEK5 for ERK5. Each MAPKK, however, can be activated by more than one MAPKKK, increasing the complexity and diversity of MAPK signalling. Presumably each MAPKKK confers responsiveness to distinct stimuli. For example, activation of ERK1/2 by growth factors depends on the MAPKKK c-Raf, but other MAPKKKs may activate ERK1/2 in response to pro-inflammatory stimuli.

[Diseases]
- Short-rib thoracic dysplasia (H02157)

[Related pathways]
- Phosphatidylinositol signaling system; Cell cycle; p53 signaling pathway; Apoptosis; Wnt signaling pathway
